EMBL GEMs Paraburkholderia sartisoli LMG 24000: Arginine and proline metabolism
Organism: Paraburkholderia sartisoli LMG 24000
44 reactions and 49 genes.
The model file names no subsystems; reactions are grouped by the subsystem or pathway that their identifiers have in BiGG, VMH, KEGG or MetaCyc, so a group may be only a fragment of its pathway.

reaction | equation | compartment | EC | gene rule | PMID
ACODA: Acetylornithine deacetylase | N2-Acetyl-L-ornithine + H2O => Acetate + Ornithine | cytosol | 3.5.1.16 | WP_090536115.1 | -
OCBT: Ornithine carbamoyltransferase | Carbamoyl phosphate + Ornithine <=> L-Citrulline + H+ + Phosphate | cytosol | 2.1.3.3 | WP_090528302.1 | -
ARGSS: Argininosuccinate synthase | L-Aspartate + ATP + L-Citrulline => AMP + N(omega)-(L-Arginino)succinate + H+ + Diphosphate | cytosol | 6.3.4.5 | WP_090528299.1 | -
ARGSL: Argininosuccinate lyase | N(omega)-(L-Arginino)succinate <=> L-Arginine + Fumarate | cytosol | 4.3.2.1 | WP_090531630.1 or WP_090532370.1 | -
ARGDC: Arginine decarboxylase | L-Arginine + H+ => Agmatine + CO2 | cytosol | 4.1.1.19 | WP_090531636.1 | -
AGMT: Agmatinase | Agmatine + H2O => Putrescine + Urea | cytosol | 3.5.3.11 | WP_090536613.1 | -
PTRCTA: Putrescine Transaminase | 2-Oxoglutarate + Putrescine => 4-Aminobutanal + L-Glutamate | cytosol | 2.6.1.82 | WP_090535295.1 | -
ABUTD: Aminobutyraldehyde dehydrogenase | 4-Aminobutanal + H2O + NAD+ => 4-Aminobutanoate + 2 H+ + NADH | cytosol | 1.2.1.3 | WP_090534572.1 | -
ABTA: 4-aminobutyrate transaminase | 4-Aminobutanoate + 2-Oxoglutarate => L-Glutamate + Succinic semialdehyde | cytosol | 2.6.1.19 | WP_090534709.1 | -
ACGS: N-acetylglutamate synthase | Acetyl-CoA + L-Glutamate => N-Acetyl-L-glutamate + CoA + H+ | cytosol | 2.3.1.1 | WP_090531206.1 or WP_090538068.1 | -
ACGK: Acetylglutamate kinase | N-Acetyl-L-glutamate + ATP => N-Acetyl-L-glutamyl 5-phosphate + ADP | cytosol | 2.7.2.8 | WP_090534822.1 | -
AGPR: N-acetyl-g-glutamyl-phosphate reductase | N-Acetyl-L-glutamate 5-semialdehyde + NADP+ + Phosphate <=> N-Acetyl-L-glutamyl 5-phosphate + H+ + NADPH | cytosol | 1.2.1.38 | WP_090535255.1 | -
ACOTA: Acetylornithine transaminase | N2-Acetyl-L-ornithine + 2-Oxoglutarate <=> N-Acetyl-L-glutamate 5-semialdehyde + L-Glutamate | cytosol | 2.6.1.11 | WP_090528477.1 or WP_090533666.1 | -
NACODA: N-acetylornithine deacetylase | N-Acetyl-L-glutamate 5-semialdehyde + H2O => Acetate + L-Glutamate 5-semialdehyde | cytosol | - | WP_090536115.1 | -
G5SADs: L-glutamate 5-semialdehyde dehydratase (spontaneous) | L-Glutamate 5-semialdehyde => 1-Pyrroline-5-carboxylate + H+ + H2O | cytosol | - | none (spontaneous) | -
P5CD: 1-pyrroline-5-carboxylate dehydrogenase | 1-Pyrroline-5-carboxylate + 2 H2O + NAD+ => L-Glutamate + H+ + NADH | cytosol | 1.5.1.12 | WP_090535095.1 or WP_090536574.1 | -
GLU5K: Glutamate 5-kinase | ATP + L-Glutamate => ADP + L-Glutamate 5-phosphate | cytosol | 2.7.2.11 | WP_090538093.1 | -
G5SD: Glutamate-5-semialdehyde dehydrogenase | L-Glutamate 5-phosphate + H+ + NADPH => L-Glutamate 5-semialdehyde + NADP+ + Phosphate | cytosol | 1.2.1.41 | WP_090532702.1 | -
UNK3: 2-keto-4-methylthiobutyrate transamination | L-Glutamate + 2-keto-4-methylthiobutyrate => 2-Oxoglutarate + L-Methionine | cytosol | 2.6.1.5, 2.6.1.57 | WP_090528380.1 or WP_090536500.1 or WP_090538329.1 | -
ORNTA: Ornithine transaminase | 2-Oxoglutarate + Ornithine => L-Glutamate + L-Glutamate 5-semialdehyde | cytosol | 2.6.1.13 | WP_090528477.1 or WP_090535295.1 | -
SOTA: Succinylornithine transaminase | 2-Oxoglutarate + N2-Succinyl-L-ornithine => L-Glutamate + N2-Succinyl-L-glutamate 5-semialdehyde | cytosol | 2.6.1.81 | WP_090533666.1 | -
SGSAD: Succinylglutamic semialdehyde dehydrogenase | H2O + NAD+ + N2-Succinyl-L-glutamate 5-semialdehyde => 2 H+ + NADH + N2-Succinyl-L-glutamate | cytosol | 1.2.1.71 | WP_090533660.1 | -
SGDS: Succinylglutamate desuccinylase | H2O + N2-Succinyl-L-glutamate => L-Glutamate + Succinate | cytosol | 3.5.1.96 | WP_090533656.1 | -
P5CR: Pyrroline-5-carboxylate reductase | 1-Pyrroline-5-carboxylate + 2 H+ + NADPH => NADP+ + L-Proline | cytosol | 1.5.1.2 | WP_090532557.1 | -
PROD2: Proline dehydrogenase | FAD + L-Proline => 1-Pyrroline-5-carboxylate + FADH2 + H+ | cytosol | 1.5.99.8 | WP_090535095.1 | -
GHBDHx: Gamma-hydroxybutyrate dehydrogenase (NADH) | H+ + NADH + Succinic semialdehyde <=> Gamma-hydroxybutyrate + NAD+ | cytosol | 1.1.1.61 | WP_090536027.1 | -
SSALx: Succinate-semialdehyde dehydrogenase (NAD) | H2O + NAD+ + Succinic semialdehyde => 2 H+ + NADH + Succinate | cytosol | 1.2.1.24 | WP_090532350.1 or WP_090534506.1 or WP_090536027.1 | -
SSALy: Succinate-semialdehyde dehydrogenase (NADP) | H2O + NADP+ + Succinic semialdehyde => 2 H+ + NADPH + Succinate | cytosol | 1.2.1.79 | WP_090529737.1 or WP_090532350.1 or WP_090534506.1 or WP_090536460.1 | -
SPMS: Spermidine synthase | S-Adenosylmethioninamine + Putrescine => 5-Methylthioadenosine + H+ + Spermidine | cytosol | 2.5.1.16 | WP_090532730.1 or WP_090536333.1 or WP_090537145.1 | -
MTAN: Methylthioadenosine nucleosidase | 5-Methylthioadenosine + H2O => 5-Methylthio-D-ribose + Adenine | cytosol | 3.2.2.9 | WP_090529472.1 | -
MTRK: 5-methylthioribose kinase | 5-Methylthio-D-ribose + ATP => ADP + H+ + 5-Methylthio-5-deoxy-D-ribose 1-phosphate | cytosol | 2.7.1.100 | WP_090533449.1 | -
MTRI: 5-methylthioribose-1-phosphate isomerase | 5-Methylthio-5-deoxy-D-ribose 1-phosphate <=> 5-Methylthio-5-deoxy-D-ribulose 1-phosphate | cytosol | 5.3.1.23 | WP_090533447.1 or WP_090533449.1 | -
MDRPD: 5-Methylthio-5-deoxy-D-ribulose 1-phosphate dehydratase | 5-Methylthio-5-deoxy-D-ribulose 1-phosphate => H2O + 2,3-diketo-5-methylthio-1-phosphopentane | cytosol | 4.2.1.109 | - | -
DKMPPD: 2,3-diketo-5-methylthio-1-phosphopentane degradation reaction | H2O + O2 + 2,3-diketo-5-methylthio-1-phosphopentane => Formate + 2 H+ + Phosphate + 2-keto-4-methylthiobutyrate | cytosol | - | - | -
ARUH: L Arginine pyruvate transaminase | L-Arginine + Pyruvate <=> L-Alanine + 2-Oxoarginine | cytosol | 2.6.1.84 | WP_090537914.1 | -
OARGDC: Oxoarginine decarboxylase | H+ + 2-Oxoarginine => CO2 + 4-Guanidinobutanal | cytosol | 4.1.1.75 | - | -
GDBTALDH: 4 Guanidinobutanoate | H2O + NAD+ + 4-Guanidinobutanal => 2 H+ + NADH + 4 Guanidinobutanoate | cytosol | 1.2.1.54 | WP_090534659.1 | -
GUDBUTNAH: 4-Guanidinobutanoate amidinohydrolase | H2O + 4 Guanidinobutanoate => 4-Aminobutanoate + Urea | cytosol | 3.5.3.7 | WP_090528723.1 | -
AST: Arginine succinyltransferase | L-Arginine + Succinyl-CoA => CoA + H+ + N2-Succinyl-L-arginine | cytosol | 2.3.1.109 | WP_090533662.1 | -
SADH: Succinylarginine dihydrolase | 2 H+ + 2 H2O + N2-Succinyl-L-arginine => CO2 + 2 Ammonium + N2-Succinyl-L-ornithine | cytosol | 3.5.3.23 | WP_090533658.1 or WP_090533666.1 | -
ORNCD: Ornithine cyclodeaminase | Ornithine => Ammonium + L-Proline | cytosol | 4.3.1.12 | WP_090534231.1 or WP_090537030.1 | -
ADMDC: Adenosylmethionine decarboxylase | S-Adenosyl-L-methionine + H+ => S-Adenosylmethioninamine + CO2 | cytosol | 4.1.1.50 | - | -
AMPTASEPG: Aminopeptidase (pro-gly) | H2O + L-Prolinylglycine => Glycine + L-Proline | cytosol | - | WP_090528818.1 or WP_090531708.1 | -
CBPS: Carbamoyl-phosphate synthase (glutamine-hydrolysing) | 2 ATP + L-Glutamine + H2O + Bicarbonate => 2 ADP + Carbamoyl phosphate + L-Glutamate + 2 H+ + Phosphate | cytosol | 6.3.5.5 | WP_090529308.1 or WP_090529312.1 or WP_090536305.1 or (WP_090529308.1 and WP_090529312.1) | -